# Cytoskeleton > actin and tubulin folding > Prefoldin co-chaperone complex > PFD4 component

Organism: Galdieria sulphuraria
Source: MapMan bin assignment (Mercator4 X4, Ensembl Plants 39)

Genes assigned to this bin (1):
- Gasu_06520 (prefoldin subunit 4)

Identifier: 20.3.2.4
Parent bin: Cytoskeleton > actin and tubulin folding > Prefoldin co-chaperone complex
